Vitamin digestion and absorption - Perca flavescens (yellow perch)
KEGG pathway pflv04977
Organism: Perca flavescens (yellow perch) (Eukaryotes > Animals > Fishes > other Teleostei)
Derived from the reference map by orthology, which does not show that the pathway is active here.
Class: Organismal Systems > Digestive system

## Interactions and regulation (reference wiring, genes placed by orthology)
Key: -> activation, -| inhibition, => induced expression, =| repressed expression, --- binding, -+- dissociation, ..> indirect effect, -/- lost interaction, ... state change.
cubn --- amn
Cyanocobalamin/Methylcobalamin/Cobamide coenzyme --- cubn
Cyanocobalamin/Methylcobalamin/Cobamide coenzyme --- mmachc
tcn2 --- Cyanocobalamin/Methylcobalamin/Cobamide coenzyme
Retinol --- rbp2

## Genes
114545934: lecithin retinol acyltransferase-like [K00678; EC 2.3.1.135]
lratb.2 (114546175): lecithin retinol acyltransferase-like [K00678; EC 2.3.1.135]
si:dkey-30k22.5 (114562873): lecithin retinol acyltransferase-like [K00678; EC 2.3.1.135]
114567763: biotinidase-like [K01435; EC 3.5.1.12]
114567944: biotinidase-like [K01435; EC 3.5.1.12]
114568312: biotinidase-like [K01435; EC 3.5.1.12]
114556802: multidrug resistance-associated protein 1-like [K05665; EC 7.6.2.3]
abcc6a (114564745): multidrug resistance-associated protein 1-like isoform X1 [K05665; EC 7.6.2.3]
abcc1 (114569099): multidrug resistance-associated protein 1-like [K05665; EC 7.6.2.3]
abcd4 (114573550): ATP-binding cassette sub-family D member 4 isoform X1 [K05678; EC 7.6.2.8]
zgc:162608 (114552872): uncharacterized protein LOC114552872 [K08760]
114567577: apolipoprotein A-I-like [K08760]
114567578: apolipoprotein A-IV-like [K08760]
scarb1 (114570966): scavenger receptor class B member 1 isoform X1 [K13885]
slc5a6a (114572792): sodium-dependent multivitamin transporter-like [K14386]
apoba (114546431): apolipoprotein B [K14462]
slc19a1 (114551230): solute carrier family 19 (folate transporter), member 1 [K14609]
slc19a3a (114552522): thiamine transporter 1-like isoform X1 [K14610]
114560975: thiamine transporter 1-like [K14610]
slc23a4 (114559602): solute carrier family 23 (nucleobase transporter), member 1 [K14611]
si:dkey-106n21.1 (114560102): solute carrier family 23 (nucleobase transporter), member 1 [K14611]
slc23a1 (114566307): solute carrier family 23 (nucleobase transporter), member 1 [K14611]
slc46a1 (114552472): MFS transporter, PCFT/HCP family, solute carrier family 46 (folate transporter), member 1 [K14613]
cubn (114549582): cubilin [K14616]
lmbrd1 (114571951): probable lysosomal cobalamin transporter [K14617]
mmachc (114562020): methylmalonic aciduria and homocystinuria type C protein isoform X1 [K14618; EC 1.16.1.6, 2.5.1.151]
tcn2 (114555118): transcobalamin-2 [K14619]
114557409: riboflavin transporter 2 [K14620]
slc52a3-1 (114559001): riboflavin transporter 2 [K14620]
slc52a3-2a (114568048): riboflavin transporter 2 [K14620]
plb1 (114546619): phospholipase B1, membrane-associated [K14621; EC 3.1.1.4, 3.1.1.5]
114572854: phospholipase B1, membrane-associated-like [K14621; EC 3.1.1.4, 3.1.1.5]
rbp2 (114552811): retinol binding protein 2 [K14622]
amn (114569429): protein amnionless [K18259]
